L-arginine biosynthesis in Zooshikella ganghwensis

Class: Amino-acid biosynthesis. Proteins placed by automatic annotation (unreviewed entries).

Sub-pathway: N(2)-acetyl-L-ornithine from L-glutamate
Step 1 of 4: amino-acid N-acetyltransferase (EC 2.3.1.1). Genes: argA (B9G39_02675, A0A4P9VGZ1)
  L-glutamate + acetyl-CoA = N-acetyl-L-glutamate + CoA + H(+) [RHEA:24292]
Step 2 of 4: acetylglutamate kinase (EC 2.7.2.8). Genes: argB (B9G39_01090, A0A4P9VIX4)
  N-acetyl-L-glutamate + ATP = N-acetyl-L-glutamyl 5-phosphate + ADP [RHEA:14629]
Step 3 of 4: N-acetyl-gamma-glutamyl-phosphate reductase (EC 1.2.1.38). Genes: argC (B9G39_20980, A0A4P9VY06)
  N-acetyl-L-glutamate 5-semialdehyde + phosphate + NADP(+) = N-acetyl-L-glutamyl 5-phosphate + NADPH + H(+) [RHEA:21588]
Step 4 of 4: acetylornithine transaminase (EC 2.6.1.11). Genes: argD (B9G39_14625, A0A4P9VPF7)
  N(2)-acetyl-L-ornithine + 2-oxoglutarate = N-acetyl-L-glutamate 5-semialdehyde + L-glutamate [RHEA:18049]

Sub-pathway: carbamoyl phosphate from bicarbonate
Step 1 of 1: carbamoyl-phosphate synthase (glutamine-hydrolyzing) (EC 6.3.5.5). Genes: carA (B9G39_21385, A0A4P9VT30)
  hydrogencarbonate + L-glutamine + 2 ATP + H2O = carbamoyl phosphate + L-glutamate + 2 ADP + phosphate + 2 H(+) [RHEA:18633]
  L-glutamine + H2O = L-glutamate + NH4(+) [RHEA:15889]

Sub-pathway: L-arginine from L-ornithine and carbamoyl phosphate
Step 2 of 3: argininosuccinate synthase (EC 6.3.4.5). Genes: argG (B9G39_06130, A0A4V1INA6)
  L-citrulline + L-aspartate + ATP = 2-(N(omega)-L-arginino)succinate + AMP + diphosphate + H(+) [RHEA:10932]
Step 3 of 3: argininosuccinate lyase (EC 4.3.2.1). Genes: argH (B9G39_22745, A0A4P9VR58)
  2-(N(omega)-L-arginino)succinate = fumarate + L-arginine [RHEA:24020]
